Nitrogen metabolism in Halomicrobium mukohataei DSM 12286
Subsystem of KBase model GCF_000023965.1, a genome-scale metabolic model of Halomicrobium mukohataei DSM 12286. It holds 5 reactions and 4 genes.
The model file names no subsystems; reactions are grouped by the subsystem or pathway that their identifiers have in BiGG, VMH, KEGG or MetaCyc, so a group may be only a fragment of its pathway.

1. nitric-oxide:oxidized azurin oxidoreductase, EC 1.7.2.1
   H2O + NO + Oxidized azurin <=> 2 H+ + Nitrite + Reduced azurin  (cytosol)
   Genes: nirK [HMUK_RS04830]

2. ammonium-hydroxide:NADP+ oxidoreductase, EC 1.6.6.-, 1.7.1.15, 1.7.1.4
   3 NADH + 5 H+ + Nitrite => 2 H2O + 3 NAD + NH3  (cytosol)
   Genes: HMUK_RS07825

3. Ammonia:ferredoxin oxidoreductase, EC 1.7.7.1
   2 H2O + NH3 + 6 Oxidizedferredoxin <=> 8 H+ + Nitrite + 6 Reducedferredoxin  (cytosol)
   Genes: HMUK_RS02010

4. Nitrite reductase (NAD(P)H), EC 1.7.1.4
   3 NADPH + 5 H+ + Nitrite => 2 H2O + 3 NADP + NH3  (cytosol)
   Genes: HMUK_RS07825

5. carbonate hydro-lyase (carbon-dioxide-forming), EC 4.2.1.1
   H+ + H2CO3 <=> H2O + CO2  (cytosol)
   Genes: HMUK_RS03065